A KEGG organism pathway
Organism: Sulfurisphaera javensis (Prokaryotes > Archaea > Thermoproteota > Sulfurisphaera)
Derived from the reference map by orthology, which does not show that the pathway is active here.

Reactions:
- L-Tyrosine <=> 3-(4-Hydroxyphenyl)pyruvate. L-Tyrosine + 2-Oxoglutarate <=> 3-(4-Hydroxyphenyl)pyruvate + L-Glutamate (R00734, EC 2.6.1.1, 2.6.1.9). Catalysed by aspartate aminotransferase: SJAV_22270; histidinol-phosphate aminotransferase: SJAV_11380, hisC (SJAV_24290).
- 4-Hydroxyphenylacetate => 3,4-Dihydroxyphenylacetate. 4-Hydroxyphenylacetate + Oxygen + NADH + H+ <=> 3,4-Dihydroxyphenylacetate + NAD+ + H2O (R02698, EC 1.14.14.9). Catalysed by 4-hydroxyphenylacetate 3-monooxygenase: SJAV_17390.
- 3-Hydroxyphenylacetate => 3,4-Dihydroxyphenylacetate. 3-Hydroxyphenylacetate + Oxygen + NADH + H+ <=> 3,4-Dihydroxyphenylacetate + NAD+ + H2O (R03299, EC 1.14.14.9). Catalysed by 4-hydroxyphenylacetate 3-monooxygenase: SJAV_17390.

Compounds on the reference map, across all species:
Pyruvate; Succinate; L-Tyrosine; Fumarate; Phenol; Acetoacetate; Succinate semialdehyde; 3,4-Dihydroxy-L-phenylalanine; Tyramine; Hydroquinone; Homogentisate; L-Noradrenaline; 2,5-Dihydroxybenzoate; 4-Hydroxyphenylacetate; L-Adrenaline; 4-Coumarate; Dopaquinone; 4-Maleylacetoacetate; 3,5-Diiodo-L-tyrosine; 4-Fumarylacetoacetate; 3,4-Dihydroxyphenylacetate; 3-(4-Hydroxyphenyl)pyruvate; Maleic acid; L-Dopachrome; Thyroxine; Rosmarinate; Maleylpyruvate; N-Methyltyramine; Triiodothyronine; 3-Fumarylpyruvate; 3-Iodo-L-tyrosine; 2-Oxohept-3-enedioate; 4-Chlorophenylacetate; Dopamine; 4-Hydroxyphenylacetaldehyde; (R)-3-(4-Hydroxyphenyl)lactate; 3,4-Dihydroxyphenylacetaldehyde; 3-(3,4-Dihydroxyphenyl)pyruvate; 5-Carboxy-2-oxohept-3-enedioate; 5,6-Dihydroxyindole-2-carboxylate; 5-Carboxymethyl-2-hydroxymuconate; 3-Amino-3-(4-hydroxyphenyl)propanoate; 2-Hydroxy-5-carboxymethylmuconate semialdehyde; 4-(L-Alanin-3-yl)-2-hydroxy-cis,cis-muconate 6-semialdehyde; 5-(L-Alanin-3-yl)-2-hydroxy-cis,cis-muconate 6-semialdehyde; 4-Hydroxyphenylacetyl-CoA; 2-Hydroxy-3-(4-hydroxyphenyl)propenoate; 3,4-Dihydroxyphenylethyleneglycol; 3,4-Dihydroxymandelaldehyde; 5,6-Dihydroxyindole; Indole-5,6-quinone; 3,4-Dihydroxymandelate; 3-Methoxy-4-hydroxyphenylacetaldehyde; Homovanillate; 3-Methoxy-4-hydroxyphenylglycolaldehyde; 3-Methoxy-4-hydroxymandelate; Gentisate aldehyde; 3-Methoxytyramine; L-Metanephrine; L-Normetanephrine; 3-Hydroxyphenylacetate; 3-Methoxy-4-hydroxyphenylethyleneglycol; 4-Hydroxyphenylacetylglutamic acid; p-Hydroxyphenylacetylglycine; 2-Hydroxyhepta-2,4-dienedioate; 2-Carboxy-2,3-dihydro-5,6-dihydroxyindole; 4-Hydroxyphenylethanol; Salidroside; Stizolobate; Stizolobinate; Hordenine; 2,4-Dihydroxyhept-2-enedioate; 3,4-Dihydroxyphenylpropanoate; Cysteinyldopa; Phaeomelanin; Eumelanin; 5,6-Indolequinone-2-carboxylic acid; (R)-3-(3,4-Dihydroxyphenyl)lactate; Atromentin

This pathway is Tyrosine metabolism - Sulfurisphaera javensis.
KEGG pathway sjv00350
Class: Metabolism > Amino acid metabolism

Related pathways:
- Citrate cycle (TCA cycle); Phenylalanine metabolism; Phenylalanine, tyrosine and tryptophan biosynthesis; Pyruvate metabolism; Butanoate metabolism
